Riboflavin/FAD biosynthesis in Nitrosophilus alvini EPR55-1

Genome GCF_015100395.1 (Campylobacterota); 7 of 12 orthologous groups present.

- ribA, GTP cyclohydrolase II (COG0807; EC 3.5.4.25): EPR_RS04150 (WP_200764014.1, 340 aa), EPR_RS07680 (WP_200762643.1, 187 aa)
  GTP + 4 H2O = 2,5-diamino-6-hydroxy-4-(5-phosphoribosylamino)-pyrimidine + formate + 2 phosphate + 3 H(+)
- RibD1, Diaminohydroxyphosphoribosylaminopyrimidine deaminase (COG0117; EC 3.5.4.26): EPR_RS07205 (WP_234697104.1, 328 aa)
  2,5-diamino-6-hydroxy-4-(5-phosphoribosylamino)-pyrimidine + H2O + H(+) = 5-amino-6-(5-phospho-D-ribosylamino)uracil + NH4(+)
- RibD2, 5-amino-6-(5-phosphoribosylamino)uracil reductase (COG1985; EC 1.1.1.193): EPR_RS07205 (WP_234697104.1, 328 aa)
  5-amino-6-(5-phospho-D-ribitylamino)uracil + NADP(+) = 5-amino-6-(5-phospho-D-ribosylamino)uracil + NADPH + H(+)
- RibB, 3,4-dihydroxy-2-butanone 4-phosphate synthase (COG0108; EC 4.1.99.12): EPR_RS04150 (WP_200764014.1, 340 aa)
  D-ribulose 5-phosphate = (2S)-2-hydroxy-3-oxobutyl phosphate + formate + H(+)
- RibE, 6,7-dimethyl-8-ribityllumazine synthase (COG0054; EC 2.5.1.78): EPR_RS02030 (WP_200763573.1, 155 aa)
  (2S)-2-hydroxy-3-oxobutyl phosphate + 5-amino-6-(D-ribitylamino)uracil = 6,7-dimethyl-8-(1-D-ribityl)lumazine + phosphate + 2 H2O + H(+)
- RibC, Riboflavin synthase (COG0307; EC 2.5.1.9): EPR_RS08290 (WP_200762756.1, 202 aa)
  2 6,7-dimethyl-8-(1-D-ribityl)lumazine + H(+) = 5-amino-6-(D-ribitylamino)uracil + riboflavin
- RibF1, FAD synthase (COG0196; EC 2.7.7.2): EPR_RS05975 (WP_200762341.1, 280 aa)
  FMN + ATP + H(+) = FAD + diphosphate
Not found in this genome: gch3 (COG2429), ArfB (COG1402), RibCA (COG1731), RifK (COG1339), RibL (COG0615)
